Pathway: Bacterial secretion system - Microcystis protocystis
KEGG pathway mprc03070
Organism: Microcystis protocystis (Prokaryotes > Bacteria > Cyanobacteriota > Microcystis)
Derived from the reference map by orthology, which does not show that the pathway is active here.
Only part of this genome's gene assignments is listed here.
Class: Environmental Information Processing > Membrane transport

## Genes
secE (ACQY1X_02945): preprotein translocase subunit SecE [K03073]
secF (ACQY1X_22680): preprotein translocase subunit SecF [K03074]
secG (ACQY1X_19880): preprotein translocase subunit SecG [K03075]
secY (ACQY1X_06360): preprotein translocase subunit SecY [K03076]
ffh (ACQY1X_08025): signal recognition particle subunit SRP54 [K03106; EC 3.6.5.4]
ftsY (ACQY1X_01490): fused signal recognition particle receptor [K03110]
tatC (ACQY1X_15955): sec-independent protein translocase protein TatC [K03118]
yidC (ACQY1X_22590): YidC/Oxa1 family membrane protein insertase [K03217]
